Other glycan degradation - Brachybacterium sp. SGAir0954
KEGG pathway brr00511
Organism: Brachybacterium sp. SGAir0954 (Prokaryotes > Bacteria > Actinomycetota > Brachybacterium)
Projected from a reference pathway through KEGG orthologs, so not all of it need apply to this organism.
Class: Metabolism > Glycan biosynthesis and metabolism

Genes:
- C1N80_05505: beta-galactosidase [K01190; EC 3.2.1.23]
- C1N80_05590: beta-N-acetylhexosaminidase [K12373; EC 3.2.1.52]
- C1N80_02235: beta-mannosidase [K01192; EC 3.2.1.25]
- C1N80_02155: hypothetical protein [K15923; EC 3.2.1.51]
